Protoporphyrin-IX biosynthesis in Polynucleobacter cosmopolitanus

Class: Porphyrin-containing compound metabolism. Proteins placed by automatic annotation (unreviewed entries).

Sub-pathway: 5-aminolevulinate from L-glutamyl-tRNA(Glu)
Step 1 of 2: glutamyl-tRNA reductase (EC 1.2.1.70). Genes: hemA (AOC33_02860, A0A229FW20)
  (S)-4-amino-5-oxopentanoate + tRNA(Glu) + NADP(+) = L-glutamyl-tRNA(Glu) + NADPH + H(+) [RHEA:12344]
Step 2 of 2: glutamate-1-semialdehyde 2,1-aminomutase (EC 5.4.3.8). Genes: hemL (AOC33_03605, A0A229FW82)
  (S)-4-amino-5-oxopentanoate = 5-aminolevulinate [RHEA:14265]

Sub-pathway: coproporphyrinogen-III from 5-aminolevulinate
Step 1 of 4: porphobilinogen synthase (EC 4.2.1.24). Genes: AOC33_02525 (A0A229FVE8)
  2 5-aminolevulinate = porphobilinogen + 2 H2O + H(+) [RHEA:24064]
Step 2 of 4: hydroxymethylbilane synthase (EC 2.5.1.61). Genes: hemC (AOC33_04535, A0A229FY22)
  4 porphobilinogen + H2O = hydroxymethylbilane + 4 NH4(+) [RHEA:13185]
Step 3 of 4: uroporphyrinogen-III synthase (EC 4.2.1.75). Genes: AOC33_04540 (A0A229FXG2)
  hydroxymethylbilane = uroporphyrinogen III + H2O [RHEA:18965]
Step 4 of 4: uroporphyrinogen decarboxylase (EC 4.1.1.37). Genes: hemE (AOC33_02195, A0A229FWB3)
  uroporphyrinogen III + 4 H(+) = coproporphyrinogen III + 4 CO2 [RHEA:19865]

Sub-pathway: protoporphyrinogen-IX from coproporphyrinogen-III (AdoMet route)
Step 1 of 1: coproporphyrinogen dehydrogenase (EC 1.3.98.3). Genes: hemN (AOC33_07370, A0A229FTL7)
  coproporphyrinogen III + 2 S-adenosyl-L-methionine = protoporphyrinogen IX + 2 5'-deoxyadenosine + 2 L-methionine + 2 CO2 [RHEA:15425]

Sub-pathway: protoporphyrinogen-IX from coproporphyrinogen-III (O2 route)
Step 1 of 1: coproporphyrinogen oxidase (EC 1.3.3.3). Genes: hemF (AOC33_04290, A0A229FWH3)
  coproporphyrinogen III + O2 + 2 H(+) = protoporphyrinogen IX + 2 CO2 + 2 H2O [RHEA:18257]

Sub-pathway: protoporphyrin-IX from protoporphyrinogen-IX
Step 1 of 1. Genes: AOC33_03580 (A0A229FXI2)
  protoporphyrinogen IX + 3 A = protoporphyrin IX + 3 AH2 [RHEA:62000]
